# Homologous recombination - Puccinia triticina (wheat leaf rust)
KEGG pathway ptrc03440
Organism: Puccinia triticina (wheat leaf rust) (Eukaryotes > Fungi > Basidiomycetes > Pucciniomycetes)
Genes are placed on KEGG's reference pathway by orthology. The organism may not use every step.
Class: Genetic Information Processing > Replication and repair

## Interactions and regulation (reference wiring, genes placed by orthology)
* Key: -> activation, -| inhibition, => induced expression, =| repressed expression, --- binding, -+- dissociation, ..> indirect effect, -/- lost interaction, ... state change.
* PtA15_9A266 [RAD50] --- PtA15_5A119 [MRE11]
* PtA15_1A579 [BRCA2] --- PtA15_15A313 [SHFM1]

## Genes
* PtA15_9A266: uncharacterized protein [K10866; EC 3.6.-.-]
* PtA15_5A119: uncharacterized protein [K10865]
* PtA15_1A579: uncharacterized protein [K08775]
* PtA15_15A313: uncharacterized protein [K10881]
* PtA15_8A179: uncharacterized protein [K10958]
* PtA15_14A378: uncharacterized protein [K07466]
* PtA15_12A411: uncharacterized protein [K10739]
* PtA15_4A48: uncharacterized protein [K10740]
* PtA15_14A15: uncharacterized protein [K04482]
* PtA15_6A129: uncharacterized protein [K10873]
* PtA15_10A363: uncharacterized protein [K10875; EC 5.6.2.-]
* PtA15_13A64: uncharacterized protein [K10877; EC 5.6.2.-]
* PtA15_11A374: uncharacterized protein [K02327; EC 2.7.7.7]
* PtA15_14A462: uncharacterized protein [K02328]
* PtA15_6A355: uncharacterized protein [K10901; EC 5.6.2.4]
